A KEGG organism pathway
Organism: Algicella marina (Prokaryotes > Bacteria > Alphaproteobacteria > Algicella)
Derived from the reference map by orthology, which does not show that the pathway is active here.

Genes:
* mfd (GO499_05455): transcription-repair coupling factor [K03723; EC 5.6.2.4]
* uvrA (GO499_04615): excinuclease ABC subunit UvrA [K03701]
* uvrB (GO499_09815): excinuclease ABC subunit UvrB [K03702]
* uvrC (GO499_12545): excinuclease ABC subunit UvrC [K03703]
* GO499_12205: AAA family ATPase [K03657; EC 5.6.2.4]
* polA (GO499_13950): DNA polymerase I [K02335; EC 2.7.7.7]
* ligA (GO499_04550): NAD-dependent DNA ligase LigA [K01972; EC 6.5.1.2]

This pathway is Nucleotide excision repair - Algicella marina.
KEGG pathway amaq03420
Class: Genetic Information Processing > Replication and repair
